A KEGG organism pathway
Organism: Meiothermus taiwanensis (Prokaryotes > Bacteria > Deinococcota > Meiothermus)
Projected from a reference pathway through KEGG orthologs, so not all of it need apply to this organism.

## Reactions
Acrylamide => Acrylic acid. Acrylic acid + Ammonia <=> Acrylamide + H2O (R05551, EC 3.5.1.4). Catalysed by amidase: Mtai_v1c01760, Mtai_v1c08730.
3-Vinylcatechol => 2-Hydroxy-6-oxoocta-2,4,7-trienoate. 3-Vinylcatechol + Oxygen <=> 2-Hydroxy-6-oxoocta-2,4,7-trienoate (R05404, EC 1.13.11.2). Catalysed by catechol 2,3-dioxygenase: Mtai_v1c18600.
2-Phenylacetamide => Phenylacetic acid. 2-Phenylacetamide + H2O <=> Phenylacetic acid + Ammonia (R02540, EC 3.5.1.4). Catalysed by amidase: Mtai_v1c01760, Mtai_v1c08730.

Name of this pathway: Styrene degradation - Meiothermus taiwanensis
KEGG pathway mtai00643
Class: Metabolism > Xenobiotics biodegradation and metabolism
